D-alanine biosynthesis in Bacteroides reticulotermitis

Class: Amino-acid biosynthesis. Proteins placed by automatic annotation (unreviewed entries).

Sub-pathway: D-alanine from L-alanine
Step 1 of 1: alanine racemase (EC 5.1.1.1). Genes: GGR06_002954 (A0A840D6P1)
  L-alanine = D-alanine [RHEA:20249]
